Ptpn2
Organism: Rattus norvegicus (translated from human by orthology)
Modification: dephosphorylation
Protein name: Tyrosine-protein phosphatase non-receptor type 2

Substrates and sites (the sources may list a subunit or partner of the modifying enzyme):
1. Fyn: Tyr420 [SIGNOR; PMID 22080863]
2. Ghr: Tyr333 [SIGNOR; PMID 12907755]; Tyr333 [SIGNOR; PMID 12907755]; Tyr487 [SIGNOR; PMID 12907755]; Tyr487 [SIGNOR; PMID 12907755]; Tyr534 [SIGNOR; PMID 12907755]; Tyr534 [SIGNOR; PMID 12907755]; Tyr566 [SIGNOR; PMID 12907755]; Tyr566 [SIGNOR; PMID 12907755]
3. Gja1: Tyr247 [SIGNOR; PMID 24849651]; Tyr247 [SIGNOR; PMID 24849651]; Tyr265 [SIGNOR; PMID 24849651]; Tyr265 [SIGNOR; PMID 24849651]
4. Insr: Tyr1000 [SIGNOR; PMID 10734133]; Tyr1186 [SIGNOR; PMID 10734133]; Tyr1190 [SIGNOR; PMID 10734133, 12612081, 30230471]; Tyr1191 [SIGNOR; PMID 10734133, 12612081, 1373652, 30230471]
5. Kdr: Tyr992 [SIGNOR; PMID 18840653]; Tyr1050 [SIGNOR; PMID 18840653]; Tyr1055 [SIGNOR; PMID 18840653, 29955047]; Tyr1171 [SIGNOR; PMID 29955047]; Tyr1210 [SIGNOR; PMID 18840653]
6. Met: Tyr1235 [SIGNOR; PMID 18819921]; Tyr1236 [SIGNOR; PMID 18819921]
7. Pdgfrb: Tyr580 [HPRD; PMID 14966296, 15588985]; Tyr770 [SIGNOR; PMID 14966296]; Tyr770 [SIGNOR; PMID 14966296]; Tyr1020 [SIGNOR; PMID 14966296]; Tyr1020 [SIGNOR; PMID 14966296]
8. Shc1: Tyr239 [SIGNOR; PMID 9488479]
9. Src: Tyr419 [DEPOD, HPRD; PMID 15696169]
10. Stat3: Tyr705 [SIGNOR; PMID 12138178, 15780598]